Upstream protein: Nr1d1
Organism: Mus musculus (translated from human by orthology)
Modification: phosphorylation
Evidence: text mining, prediction, high-throughput screens or automatic expansion of pathway diagrams; not curated as such by hand; the effect may be indirect
Protein name: Nuclear receptor subfamily 1 group D member 1

Proteins and sites reported downstream:
Cdk1: Tyr15 [Sparser; PMID 21152033]